Organism: Galdieria sulphuraria
Source: MapMan bin assignment (Mercator4 X4, Ensembl Plants 39)

Genes assigned to this bin (1):
- Gasu_37400 (translation initiation factor eIF-2 gamma subunit)

MapMan bin: Protein biosynthesis > translation initiation > pre-initiation complex (PIC) > eIF2 Met-tRNA binding factor complex > eIF2-gamma component
Identifier: 17.3.1.3.4
Parent bin: Protein biosynthesis > translation initiation > pre-initiation complex (PIC) > eIF2 Met-tRNA binding factor complex
